Organism: Perkinsus chesapeaki. Proteins placed by automatic annotation (unreviewed entries).

Sub-pathway: L-alanine and anthranilate from L-kynurenine
Step 1 of 1: kynureninase (EC 3.7.1.3). Genes: KYNU (FOL47_006529, A0A7J6LRK1)
  3-hydroxy-L-kynurenine + H2O = 3-hydroxyanthranilate + L-alanine + H(+) [RHEA:25143]
  L-kynurenine + H2O = anthranilate + L-alanine + H(+) [RHEA:16813]

Pathway: L-kynurenine degradation (amino-acid degradation) in Perkinsus chesapeaki.
